Organism: Arabidopsis thaliana
Source: MapMan bin assignment (PLAZA 5.0)

Genes assigned to this bin (3):
- PKL (chromatin remodeling factor CHD3 (PICKLE))
- PKR2 (chromatin remodeling factor)
- CHR4 (chromatin remodeling 4)

MapMan bin: Chromatin organisation > nucleosome remodeling > CHD chromatin remodeling activities > CHD3-type chromatin remodeling factor (PKL/PKR)
Identifier: 12.4.7.2
Parent bin: Chromatin organisation > nucleosome remodeling > CHD chromatin remodeling activities
